Pathway: Streptomycin biosynthesis - Paenibacillus spongiae
KEGG pathway pspn00521
Organism: Paenibacillus spongiae (Prokaryotes > Bacteria > Bacilli > Paenibacillus)
Derived from the reference map by orthology, which does not show that the pathway is active here.
Class: Metabolism > Biosynthesis of other secondary metabolites

Streptomycin is an aminocyclitol-aminoglycoside antibiotic produced by Streptomyces griseus. Streptomycin consists of aminocyclitol (streptidine), 6-deoxyhexose (streptose), and N-methyl-L-glucosamine moieties, which are formed by independent biosynthetic pathways. All of the moieties are derived from D-glucose. The streptidine moiety is synthesized via myo-inositol, which is then oxidized at C-1 and transaminated to give scyllo-inosamine. After phosphorylation, the compound is transamidinated by arginine. The same procedure is repeated at the C-3 position. The streptose moiety is made from D-glucose via a dTDP-glucose pathway. The exact biosynthetic route for the N-methyl-L-glucosamine moiety is unknown, though the biosynthetic gene cluster have been proposed.

dTDP-L-Rha biosynthesis, Glc-1P => dTDP-L-Rha (module M00793, complete in this genome):
1) D-Glucose 1-phosphate => dTDP-glucose. dTTP + D-Glucose 1-phosphate <=> Diphosphate + dTDP-glucose (R02328, EC 2.7.7.24). Catalysed by glucose-1-phosphate thymidylyltransferase: L1F29_24665, L1F29_24720.
2) dTDP-glucose => dTDP-4-oxo-6-deoxy-D-glucose. dTDP-glucose <=> dTDP-4-oxo-6-deoxy-D-glucose + H2O (R06513, EC 4.2.1.46). Catalysed by dTDP-glucose 4,6-dehydratase: rfbB (L1F29_07350).
3) dTDP-4-oxo-6-deoxy-D-glucose <=> dTDP-4-dehydro-beta-L-rhamnose (R06514, EC 5.1.3.13). Catalysed by dTDP-4-dehydrorhamnose 3,5-epimerase: rfbC (L1F29_07325).
4) dTDP-4-dehydro-beta-L-rhamnose => dTDP-L-rhamnose. dTDP-L-rhamnose + NADP+ <=> dTDP-4-dehydro-beta-L-rhamnose + NADPH + H+ (R02777, EC 1.1.1.133). Catalysed by dTDP-4-dehydrorhamnose reductase: rfbD (L1F29_07330).

Further reactions:
* D-Glucose 1-phosphate <=> D-Glucose 6-phosphate (R08639, EC 5.4.2.2). Catalysed by phosphoglucomutase: L1F29_31820.
* 1D-myo-Inositol 3-phosphate => myo-Inositol. 1D-myo-Inositol 3-phosphate + H2O <=> myo-Inositol + Orthophosphate (R01187, EC 3.1.3.25). Catalysed by myo-inositol-1(or 4)-monophosphatase: L1F29_03230.
* myo-Inositol => 2,4,6/3,5-Pentahydroxycyclohexanone. myo-Inositol + NAD+ <=> 2,4,6/3,5-Pentahydroxycyclohexanone + NADH + H+ (R01183, EC 1.1.1.18). Catalysed by myo-inositol 2-dehydrogenase / D-chiro-inositol 1-dehydrogenase: L1F29_04280, iolG (L1F29_06115), L1F29_23160, L1F29_24265, L1F29_32475.
* D-Glucose => D-Glucose 6-phosphate. ATP + D-Glucose <=> ADP + D-Glucose 6-phosphate (R00299, EC 2.7.1.2). Catalysed by glucokinase: L1F29_01480, L1F29_02445, L1F29_10725, L1F29_21215, L1F29_27290.

Compounds on the reference map, across all species:
D-Glucose; D-Glucose 6-phosphate; D-Glucose 1-phosphate; myo-Inositol; Streptomycin; dTDP-4-dehydro-beta-L-rhamnose; 2,4,6/3,5-Pentahydroxycyclohexanone; dTDP-glucose; Streptidine 6-phosphate; Streptomycin 6-phosphate; 1-Amino-1-deoxy-scyllo-inositol; Dihydrostreptomycin 6-phosphate; 1-Amino-1-deoxy-scyllo-inositol 4-phosphate; 1-Guanidino-1-deoxy-scyllo-inositol 4-phosphate; 1D-1-Guanidino-3-amino-1,3-dideoxy-scyllo-inositol; dTDP-L-rhamnose; dTDP-L-dihydrostreptose; 1D-myo-Inositol 3-phosphate; 1-Guanidino-1-deoxy-scyllo-inositol; 1D-1-Guanidino-1-deoxy-3-dehydro-scyllo-inositol; O-(1->4)-alpha-L-Dihydrostreptosyl-streptidine 6-phosphate; NDP-N-methyl-L-glucosamine; N1-Amidinostreptamine 6-phosphate; dTDP-4-oxo-6-deoxy-D-glucose

Modules complete in this genome:
* dTDP-L-Rha biosynthesis, Glc-1P => dTDP-L-Rha (M00793)

Related pathways:
* Polyketide sugar unit biosynthesis
